FAD biosynthesis in Aureimonas jatrophae

Class: Cofactor biosynthesis. Proteins placed by automatic annotation (unreviewed entries).

Sub-pathway: FAD from FMN
Step 1 of 1: FAD synthase (EC 2.7.7.2); riboflavin kinase (EC 2.7.1.26). Genes: SAMN05192530_101856 (A0A1H0DM82)
  FMN + ATP + H(+) = FAD + diphosphate [RHEA:17237]
  riboflavin + ATP = FMN + ADP + H(+) [RHEA:14357]
